A KEGG organism pathway
Organism: Butyrivibrio hungatei (Prokaryotes > Bacteria > Clostridia > Butyrivibrio)
The steps and any description are KEGG's general ones. This genome's genes are matched to them by orthology.

[Reactions]
- Nicotinate D-ribonucleotide <=> Deamino-NAD+. ATP + Nicotinate D-ribonucleotide <=> Diphosphate + Deamino-NAD+ (R03005, EC 2.7.7.18). Catalysed by nicotinate-nucleotide adenylyltransferase: bhn_I1345.
- Deamino-NAD+ => NAD+. ATP + Deamino-NAD+ + Ammonia <=> AMP + Diphosphate + NAD+ (R00189, EC 6.3.1.5). Catalysed by NAD+ synthase: bhn_I2366.
- Nicotinate D-ribonucleotide <=> Nicotinate. Nicotinate D-ribonucleotide + Diphosphate + ADP + Orthophosphate <=> Nicotinate + 5-Phospho-alpha-D-ribose 1-diphosphate + ATP + H2O + H+ (R01724, EC 6.3.4.21). Catalysed by nicotinate phosphoribosyltransferase: bhn_I2367.
- Nicotinate D-ribonucleotide => Nicotinate D-ribonucleoside. Nicotinate D-ribonucleotide + H2O <=> Nicotinate D-ribonucleoside + Orthophosphate (R03346, EC 3.1.3.5). Catalysed by 5'/3'-nucleotidase: bhn_I0015.
- Nicotinate D-ribonucleoside <=> Nicotinate. Nicotinate D-ribonucleoside + Orthophosphate <=> Nicotinate + alpha-D-Ribose 1-phosphate + H+ (R02295, EC 2.4.2.1). Catalysed by purine-nucleoside phosphorylase: bhn_I1293; purine-nucleoside phosphorylase: bhn_I2754.
- Deamino-NAD+ => Nicotinate D-ribonucleotide. Deamino-NAD+ + H2O <=> AMP + Nicotinate D-ribonucleotide (R03004, EC 3.6.1.22). Catalysed by NAD+ diphosphatase: bhn_I1063.
- Nicotinamide => Nicotinate. Nicotinamide + H2O <=> Nicotinate + Ammonia (R01268, EC 3.5.1.19). Catalysed by nicotinamidase/pyrazinamidase: bhn_I2369.
- NAD+ => Nicotinamide D-ribonucleotide. NAD+ + H2O <=> AMP + Nicotinamide D-ribonucleotide (R00103, EC 3.6.1.22). Catalysed by NAD+ diphosphatase: bhn_I1063.
- Nicotinamide D-ribonucleotide <=> NAD+. ATP + Nicotinamide D-ribonucleotide <=> Diphosphate + NAD+ (R00137, EC 2.7.7.18). Catalysed by nicotinate-nucleotide adenylyltransferase: bhn_I1345.
- NAD+ => NADP+. ATP + NAD+ <=> ADP + NADP+ (R00104, EC 2.7.1.23). Catalysed by NAD+ kinase: bhn_I0895.
- NAD+ => Nicotinamide. NAD+ + Histone N6-acetyl-L-lysine + H2O <=> Nicotinamide + Histone-L-lysine + O-Acetyl-ADP-ribose + H+ (R10633, EC 2.3.1.286). Catalysed by NAD-dependent protein deacetylase/lipoamidase: bhn_I2543.
- NAD+ => Nicotinamide. NAD+ + Protein N6-acetyl-L-lysine + H2O <=> Nicotinamide + Protein lysine + O-Acetyl-ADP-ribose + H+ (R10634, EC 2.3.1.286). Catalysed by NAD-dependent protein deacetylase/lipoamidase: bhn_I2543.
- Nicotinamide D-ribonucleotide => Nicotinamide-beta-riboside. Nicotinamide D-ribonucleotide + H2O <=> Nicotinamide-beta-riboside + Orthophosphate (R02323, EC 3.1.3.5). Catalysed by 5'/3'-nucleotidase: bhn_I0015.
- Nicotinamide-beta-riboside <=> Nicotinamide. Nicotinamide-beta-riboside + Orthophosphate <=> Nicotinamide + alpha-D-Ribose 1-phosphate (R02294, EC 2.4.2.1). Catalysed by purine-nucleoside phosphorylase: bhn_I1293; purine-nucleoside phosphorylase: bhn_I2754.

The pathway described above: Nicotinate and nicotinamide metabolism - Butyrivibrio hungatei
KEGG pathway bhu00760
Class: Metabolism > Metabolism of cofactors and vitamins
